A KEGG organism pathway
Organism: Pelagibacterium halotolerans (Prokaryotes > Bacteria > Alphaproteobacteria > Pelagibacterium)
Derived from the reference map by orthology, which does not show that the pathway is active here.

## Reaction sequence 1 (genes listed for only part of it)
(1) UDP-N-acetyl-alpha-D-glucosamine => UDP-3-O-(3-hydroxytetradecanoyl)-N-acetylglucosamine. (3R)-3-Hydroxytetradecanoyl-[acyl-carrier protein] + UDP-N-acetyl-alpha-D-glucosamine <=> Acyl-carrier protein + UDP-3-O-(3-hydroxytetradecanoyl)-N-acetylglucosamine (R04567, EC 2.3.1.129). Catalysed by UDP-N-acetylglucosamine acyltransferase: KKY_1346.
(2) UDP-3-O-(3-hydroxytetradecanoyl)-N-acetylglucosamine => UDP-3-O-(3-hydroxytetradecanoyl)-D-glucosamine. UDP-3-O-(3-hydroxytetradecanoyl)-N-acetylglucosamine + H2O <=> UDP-3-O-(3-hydroxytetradecanoyl)-D-glucosamine + Acetate (R04587, EC 3.5.1.108). Catalysed by UDP-3-O-[3-hydroxymyristoyl] N-acetylglucosamine deacetylase: KKY_1988.
(3) UDP-3-O-(3-hydroxytetradecanoyl)-D-glucosamine => UDP-2,3-bis(3-hydroxytetradecanoyl)glucosamine. UDP-3-O-(3-hydroxytetradecanoyl)-D-glucosamine + (3R)-3-Hydroxytetradecanoyl-[acyl-carrier protein] <=> UDP-2,3-bis(3-hydroxytetradecanoyl)glucosamine + Acyl-carrier protein (R04550, EC 2.3.1.191). Catalysed by UDP-3-O-[3-hydroxymyristoyl] glucosamine N-acyltransferase: KKY_1344.
(4) UDP-2,3-bis(3-hydroxytetradecanoyl)glucosamine => Lipid X. UDP-2,3-bis(3-hydroxytetradecanoyl)glucosamine + H2O <=> UMP + Lipid X (R04549, EC 3.6.1.54). Catalysed by UDP-2,3-diacylglucosamine hydrolase: KKY_1347.
(5) UDP-2,3-bis(3-hydroxytetradecanoyl)glucosamine + Lipid X => Lipid A disaccharide. UDP-2,3-bis(3-hydroxytetradecanoyl)glucosamine + Lipid X <=> UDP + Lipid A disaccharide (R04606, EC 2.4.1.182). Catalysed by lipid-A-disaccharide synthase: KKY_1348.
(6) Lipid A disaccharide => 2,3,2'3'-Tetrakis(3-hydroxytetradecanoyl)-D-glucosaminyl-1,6-beta-D-glucosamine 1,4'-bisphosphate. Reaction R04657. No gene is listed for this step.
(7) 2,3,2'3'-Tetrakis(3-hydroxytetradecanoyl)-D-glucosaminyl-1,6-beta-D-glucosamine 1,4'-bisphosphate => 3-Deoxy-D-manno-octulosonyl-lipid IV(A). Reaction R04658. No gene is listed for this step.
(8) 3-Deoxy-D-manno-octulosonyl-lipid IV(A) => KDO2-lipid IVA. Reaction R05074. No gene is listed for this step.
(9) KDO2-lipid IVA => Lauroyl-KDO2-lipid IV(A). Reaction R05146. No gene is listed for this step.
(10) Lauroyl-KDO2-lipid IV(A) => KDO2-lipid A. Reaction R05075. No gene is listed for this step.

## Further reactions
  Lipid IVB => Deacyl-lipid IVB. Lipid IVB + H2O <=> Deacyl-lipid IVB + (R)-3-Hydroxymyristic acid (R12198, EC 3.1.1.-). Catalysed by lipid A 3-O-deacylase: KKY_3216.
  2,3,2'3'-Tetrakis(3-hydroxytetradecanoyl)-D-glucosaminyl-1,6-beta-D-glucosamine 1,4'-bisphosphate => Deacyl-lipid IVA. 2,3,2'3'-Tetrakis(3-hydroxytetradecanoyl)-D-glucosaminyl-1,6-beta-D-glucosamine 1,4'-bisphosphate + H2O <=> Deacyl-lipid IVA + (R)-3-Hydroxymyristic acid (R12199, EC 3.1.1.-). Catalysed by lipid A 3-O-deacylase: KKY_3216.

## Other genes on the map
  KKY_3711: putative membrane protein [K02847; EC 2.4.99.26]

The pathway described above: Lipopolysaccharide biosynthesis - Pelagibacterium halotolerans
KEGG pathway phl00540
Class: Metabolism > Glycan biosynthesis and metabolism

Lipopolysaccharide (LPS) is the major component of the outer membrane of Gram-negative bacteria consisting of three domains: a hydrophobic anchor called lipid A, a non-repeating core oligosaccharide (OS) and a repetitive glycan polymer called O-antigen or O-polysaccharide (O-PS). The enzymes for the biosynthesis of lipid A are well conserved among Gram-negative bacterial species. The core OS connecting lipid A with O-antigen is divided into inner and outer parts. Five core types, K-12 and R1-R4, are identified in Escherichia coli, with the common inner part composed of Kdo (ketodeoxyoctulosonic acid) and Hep (heptose) residues and the outer part made of various sugar residues. O-antigen is the most variable part used for serotyping of pathogenic Escherichia coli, where about 170 types are known. All three domains are involved in toxicity, pathogenicity, antimicrobial resistance and other activities.
